ethanol degradation II

Organism: Solanum melongena
Source: EggplantCyc enzyme list, placed on PMN pathways by enzyme name (computationally predicted pathway/genome database)

Steps:
1. ethanol + NAD+ <=> acetaldehyde + NADH + H+ (EC 1.1.1.1; ALCOHOL-DEHYDROG-RXN)
   enzyme: alcohol dehydrogenase, encoded by SME2.5_01759.1_G00004.1, SME2.5_01894.1_G00001.1, SME2.5_00106.1_G00001.1, SME2.5_30488.1_G00001.1, SME2.5_30703.1_G00001.1, SME2.5_03615.1_G00006.1, SME2.5_03615.1_G00012.1, SME2.5_03781.1_G00002.1, SME2.5_04410.1_G00009.1, SME2.5_04651.1_G00005.1, SME2.5_04651.1_G00007.1, SME2.5_04663.1_G00005.1, SME2.5_00606.1_G00005.1, SME2.5_00661.1_G00006.1, SME2.5_09462.1_G00003.1, SME2.5_01683.1_G00005.1
2. acetaldehyde + H2O + NAD+ => acetate + NADH + 2 H+ (EC 1.2.1.3; RXN66-3)
   no enzyme is linked to this step in the database
3. coenzyme A + acetate + ATP <=> acetyl-CoA + diphosphate + AMP (EC 6.2.1.1; ACETATE--COA-LIGASE-RXN)
   enzyme: acetyl-CoA synthetase (AMP-forming), encoded by SME2.5_16862.1_G00001.1, SME2.5_03865.1_G00004.1, SME2.5_00515.1_G00003.1, SME2.5_00653.1_G00018.1, SME2.5_08425.1_G00002.1, SME2.5_01244.1_G00004.1, SME2.5_10376.1_G00001.1

Genes (23): SME2.5_01759.1_G00004.1, SME2.5_01894.1_G00001.1, SME2.5_00106.1_G00001.1, SME2.5_30488.1_G00001.1, SME2.5_30703.1_G00001.1, SME2.5_03615.1_G00006.1, SME2.5_03615.1_G00012.1, SME2.5_03781.1_G00002.1, SME2.5_04410.1_G00009.1, SME2.5_04651.1_G00005.1, SME2.5_04651.1_G00007.1, SME2.5_04663.1_G00005.1, SME2.5_00606.1_G00005.1, SME2.5_00661.1_G00006.1, SME2.5_09462.1_G00003.1, SME2.5_01683.1_G00005.1, SME2.5_16862.1_G00001.1, SME2.5_03865.1_G00004.1, SME2.5_00515.1_G00003.1, SME2.5_00653.1_G00018.1, SME2.5_08425.1_G00002.1, SME2.5_01244.1_G00004.1, SME2.5_10376.1_G00001.1

Identifier: PWY66-21
Pathway class: Ethanol Degradation
Evidence in the reference record: computational

Summary (from the reference record of this pathway):
Trees, unlike herbaceous and lower plants, seem to have constitutively high levels of alcohol dehydrogenase activity in their leaves. Ethanol, the substrate for this enzyme, has been detected in the xylem sap of poplar [PMID 16666209], and ethanol levels in the transpiration stream may rise after fermentation occurs in flooded roots. Trees may use alcohol dehydrogenase-dependent oxidative ethanol degradation to recover the carbon and energy that are invested in ethanol production [PMID 12231807]. There is good evidence for the existence of this pathway in poplar. First of all, when radiolabeled ethanol is applied to exised leaves, labeled acetate is produced [PMID 12231807]. This could be achieved using alcohol dehydrogenase (depicted in this pathway) or catalase as shown in ethanol degradation IV. Alcohol dehydrogenase activity can be detected in poplar leaves, stems, and roots [PMID 16665586, 16666209], indicating that this version of the pathway is likely to exist. In humans, this ethanol degradation pathway begins with conversion of ethanol to acetaldehyde by cytosolic alcohol dehydrogenase. The resulting acetaldehyde passes into the mitochondrial compartment where it is converted to acetate (by mitochondrial aldehyde dehydrogenase).. Plants have both cytosolic and mitochondrial aldehyde dehydrogenases [PMID 16656475] and it is not clear what subcellular movements of intermediate compounds occur in poplar. Experimental support for the last step in this pathway has also been obtained. Labeled TCA cycle intermediates can be identified during ethanol feeding experiments, which is consistent with the labeled acetate being converted to acetyl-CoA and then fed into primary metabolism [PMID 12231807]. Four distinct human ethanol degradation pathways have been described - three oxidative pathways and one nonoxidative pathway (see MetaCyc). The exact set of ethanol degradation mechanisms present in poplar trees have not yet been determined.
